Exopolysaccharide biosynthesis - Pseudoalteromonas carrageenovora
KEGG pathway pcar00543
Organism: Pseudoalteromonas carrageenovora (Prokaryotes > Bacteria > other Gammaproteobacteria > Pseudoalteromonas)
Genes are placed on KEGG's reference pathway by orthology. The organism may not use every step.
Class: Metabolism > Glycan biosynthesis and metabolism

[Genes]
PC2016_1863: sugar transferase [K03606; EC 2.7.8.31]
PC2016_0764: Serine O-acetyltransferase [K00640; EC 2.3.1.30]
PC2016_1871: glycosyltransferase EpsJ [K16555; EC 2.4.-.-]
PC2016_1867: glycosyl transferase [K16564; EC 2.4.-.-]
PC2016_1864: hypothetical protein [K16562; EC 2.4.-.-]
PC2016_3774: Glycosyl transferase [K16562; EC 2.4.-.-]
